Glutathione metabolism - Microbulbifer spongiae
KEGG pathway mspn00480
Organism: Microbulbifer spongiae (Prokaryotes > Bacteria > other Gammaproteobacteria > Microbulbifer)
The steps and any description are KEGG's general ones. This genome's genes are matched to them by orthology.
Only part of this genome's gene assignments is listed here.
Class: Metabolism > Metabolism of other amino acids

## Glutathione biosynthesis, glutamate => glutathione (module M00118, complete in this genome)
Step 1: L-Glutamate => gamma-L-Glutamyl-L-cysteine. ATP + L-Glutamate + L-Cysteine <=> ADP + Orthophosphate + gamma-L-Glutamyl-L-cysteine (R00894, EC 6.3.2.2). Catalysed by glutamate---cysteine ligase: gshA (M8T91_17375).
Step 2: gamma-L-Glutamyl-L-cysteine => Glutathione. ATP + gamma-L-Glutamyl-L-cysteine + Glycine <=> ADP + Orthophosphate + Glutathione (R00497, EC 6.3.2.3). Catalysed by glutathione synthase: gshB (M8T91_00690).

## Further reactions
* 5-Oxoproline => L-Glutamate. ATP + 5-Oxoproline + 2 H2O <=> ADP + Orthophosphate + L-Glutamate (R00251, EC 3.5.2.9). Catalysed by 5-oxoprolinase (ATP-hydrolysing) subunit A: pxpA (M8T91_15795).
* NADPH + Glutathione disulfide => NADP+ + Glutathione. 2 Glutathione + NADP+ <=> Glutathione disulfide + NADPH + H+ (R00115, EC 1.8.1.7). Catalysed by glutathione reductase (NADPH): gorA (M8T91_05260).
* Glutathione => Cys-Gly + L-Glutamate. Glutathione + H2O <=> Cys-Gly + L-Glutamate (R00494, EC 3.4.19.13). Catalysed by gamma-glutamyltranspeptidase / glutathione hydrolase: ggt (M8T91_08950), ggt (M8T91_18180).
* Cys-Gly => Glycine + L-Cysteine. Cys-Gly + H2O <=> L-Cysteine + Glycine (R00899, EC 3.4.11.2, 3.4.11.23). Catalysed by aminopeptidase N: pepN (M8T91_00970), pepN (M8T91_04390); PepB aminopeptidase: pepB (M8T91_15605).
* Glutathione + L-Amino acid => (5-L-Glutamyl)-L-amino acid + Cys-Gly. Glutathione + L-Amino acid <=> Cys-Gly + (5-L-Glutamyl)-L-amino acid (R01262, EC 2.3.2.2). Catalysed by gamma-glutamyltranspeptidase / glutathione hydrolase: ggt.
* R-S-Glutathione => R-S-Cysteinylglycine + L-Glutamate. R-S-Glutathione + H2O <=> R-S-Cysteinylglycine + L-Glutamate (R03916, EC 2.3.2.2). Catalysed by gamma-glutamyltranspeptidase / glutathione hydrolase: ggt.
* R-S-Cysteinylglycine => S-Substituted L-cysteine + Glycine. R-S-Cysteinylglycine + H2O <=> S-Substituted L-cysteine + Glycine (R04951, EC 3.4.11.2, 3.4.11.23). Catalysed by aminopeptidase N: pepN; PepB aminopeptidase: pepB.
* NADP+ => NADPH. Isocitrate + NADP+ <=> 2-Oxoglutarate + CO2 + NADPH + H+ (R00267, EC 1.1.1.42). Catalysed by isocitrate dehydrogenase: icd (M8T91_10180).
* NADP+ => NADPH. beta-D-Glucose 6-phosphate + NADP+ <=> D-Glucono-1,5-lactone 6-phosphate + NADPH + H+ (R02736, EC 1.1.1.363, 1.1.1.49). Catalysed by glucose-6-phosphate 1-dehydrogenase: zwf (M8T91_04525).

## Modules complete in this genome
* Glutathione biosynthesis, glutamate => glutathione (M00118)
